A KEGG organism pathway
Organism: Sinorhizobium fredii HH103 (Prokaryotes > Bacteria > Alphaproteobacteria > Sinorhizobium)
Genes are placed on KEGG's reference pathway by orthology. The organism may not use every step.

## Reactions
UDP-glucose => UDP-6-sulfoquinovose. UDP-glucose + Sulfite <=> UDP-6-sulfoquinovose + H2O (R05775, EC 3.13.1.1). Catalysed by UDP-sulfoquinovose synthase: sqdB (SFHH103_02799).
(2R)-3-Sulfolactate <=> 3-Sulfopyruvate. (2R)-3-Sulfolactate + NAD+ <=> 3-Sulfopyruvate + NADH + H+ (R07136, EC 1.1.1.37). Catalysed by malate dehydrogenase: mdh (SFHH103_03162).

## Compounds on the reference map, across all species
Pyruvate; UDP-glucose; D-Glucose; Sulfite; D-Glucose 1-phosphate; D-Xylulose 5-phosphate; Sulfoacetaldehyde; 2-Hydroxyethanesulfonate; Hydroxyacetone; 3-Sulfopyruvate; HSO3-; (S)-3-Sulfolactate; UDP-6-sulfoquinovose; (2R)-3-Sulfolactate; Sulfoquinovosyldiacylglycerol; Sulfoacetate; (R)-2,3-Dihydroxypropane-1-sulfonate; Sulfoacetyl-CoA; 6-Deoxy-6-sulfo-D-fructose; 6-Deoxy-6-sulfo-D-fructose 1-phosphate; 6-Deoxy-6-sulfo-D-glucono-1,5-lactone; 2-Dehydro-3,6-dideoxy-6-sulfo-D-gluconate; (2S)-3-Sulfolactaldehyde; 6-Deoxy-6-sulfo-D-gluconate; 6-Sulfo-alpha-D-quinovose; 6-Sulfo-beta-D-quinovose; (2S)-2,3-Dihydroxypropane-1-sulfonate; 3-Oxopropane-1-sulfonate; 6-Dehydro-D-glucose; 4-Deoxy-4-sulfo-D-erythrose; 4-Deoxy-4-sulfo-D-erythrulose; 3-Hydroxypropane-1-sulfonate; 3-Sulfopropionyl-CoA; 3-Sulfopropionate; 2-Oxo-3-hydroxypropane-1-sulfonate; 2-Dehydro-3,6-dideoxy-6-sulfo-D-galactonate; 6-Deoxy-6-sulfo-D-galactonate; Sulfofucose; 6-Deoxy-6-sulfo-D-galactono-1,5-lactone

The pathway described above: Sulfoquinovose metabolism - Sinorhizobium fredii HH103
KEGG pathway sfh00566
Class: Metabolism > Carbohydrate metabolism

## Related pathways
Glycolysis / Gluconeogenesis; Taurine and hypotaurine metabolism; Pyruvate metabolism; Propanoate metabolism; Sulfur metabolism
